Organism: Rhizopus microsporus ATCC 52813. Proteins placed by automatic annotation (unreviewed entries).

Member: ribonucleoside-diphosphate reductase (EC 1.17.4.1). Genes: RHIMIDRAFT_220095 (A0A2G4SH03), RHIMIDRAFT_80556 (A0A2G4SH23), RHIMIDRAFT_46575 (A0A2G4SM01)
  a 2'-deoxyribonucleoside 5'-diphosphate + [thioredoxin]-disulfide + H2O = a ribonucleoside 5'-diphosphate + [thioredoxin]-dithiol [RHEA:23252]

Pathway: DNA replication (genetic information processing) in Rhizopus microsporus ATCC 52813.
